Thiamine diphosphate biosynthesis in Sphingomonas jeddahensis

Class: Cofactor biosynthesis. Proteins placed by automatic annotation (unreviewed entries).

Sub-pathway: thiamine phosphate from 4-amino-2-methyl-5-diphosphomethylpyrimidine and 4-methyl-5-(2-phosphoethyl)-thiazole
Step 1 of 1: thiamine phosphate synthase (EC 2.5.1.3). Genes: thiE (SPHI_23650, A0A1V2ES13)
  2-[(2R,5Z)-2-carboxy-4-methylthiazol-5(2H)-ylidene]ethyl phosphate + 4-amino-2-methyl-5-(diphosphooxymethyl)pyrimidine + 2 H(+) = thiamine phosphate + CO2 + diphosphate [RHEA:47844]
  2-(2-carboxy-4-methylthiazol-5-yl)ethyl phosphate + 4-amino-2-methyl-5-(diphosphooxymethyl)pyrimidine + 2 H(+) = thiamine phosphate + CO2 + diphosphate [RHEA:47848]
  4-methyl-5-(2-phosphooxyethyl)-thiazole + 4-amino-2-methyl-5-(diphosphooxymethyl)pyrimidine + H(+) = thiamine phosphate + diphosphate [RHEA:22328]

Sub-pathway: thiamine diphosphate from thiamine phosphate
Step 1 of 1: thiamine-phosphate kinase (EC 2.7.4.16). Genes: thiL (SPHI_17610, A0A1V2ETZ9)
  thiamine phosphate + ATP = thiamine diphosphate + ADP [RHEA:15913]

Not placed at a step:
Member: phosphomethylpyrimidine synthase (EC 4.1.99.17). Genes: thiC (SPHI_21820, A0A1V2ESR0)
  5-amino-1-(5-phospho-beta-D-ribosyl)imidazole + S-adenosyl-L-methionine = 4-amino-2-methyl-5-(phosphooxymethyl)pyrimidine + CO + 5'-deoxyadenosine + formate + L-methionine + 3 H(+) [RHEA:24840]
Member: thiazole synthase (EC 2.8.1.10). Genes: thiG (SPHI_29220, A0A1V2ERJ3)
  [ThiS sulfur-carrier protein]-C-terminal-Gly-aminoethanethioate + 2-iminoacetate + 1-deoxy-D-xylulose 5-phosphate = [ThiS sulfur-carrier protein]-C-terminal Gly-Gly + 2-[(2R,5Z)-2-carboxy-4-methylthiazol-5(2H)-ylidene]ethyl phosphate + 2 H2O + H(+) [RHEA:26297]
Other members. Genes: thiD (SPHI_22560, A0A1V2ETT9)
